AMP biosynthesis via salvage pathway in Maribacter algicola

Class: Purine metabolism. Proteins placed by automatic annotation (unreviewed entries).

Sub-pathway: AMP from ADP
Step 1 of 1: adenylate kinase (EC 2.7.4.3). Genes: adk (DZC72_01570, A0A3R8R0L8)
  AMP + ATP = 2 ADP [RHEA:12973]

Sub-pathway: AMP from adenine
Step 1 of 1: adenine phosphoribosyltransferase (EC 2.4.2.7). Genes: apt (DZC72_00510, A0A426RJR6)
  AMP + diphosphate = 5-phospho-alpha-D-ribose 1-diphosphate + adenine [RHEA:16609]
